Organism: Pseudothauera lacus. Proteins placed by automatic annotation (unreviewed entries).

Member: aconitate hydratase (EC 4.2.1.3); 2-methylisocitrate dehydratase (EC 4.2.1.99). Genes: C8261_15290 (A0A2T4IBY8)
  citrate = D-threo-isocitrate [RHEA:10336]
  (2S,3R)-3-hydroxybutane-1,2,3-tricarboxylate = 2-methyl-cis-aconitate + H2O [RHEA:17941]

Pathway: propanoate degradation (organic acid metabolism) in Pseudothauera lacus.
